Organism: Nonomuraea solani. Proteins placed by automatic annotation (unreviewed entries).

Sub-pathway: acetyl-CoA from acetate
Step 1 of 2: acetate kinase (EC 2.7.2.1). Genes: ackA (SAMN05444920_110142, A0A1H6EHW4), ackA (SAMN05444920_110268, A0A1H6EK02), ackA (SAMN05444920_12692, A0A1H6F0G5)
  acetate + ATP = acetyl phosphate + ADP [RHEA:11352]

Pathway: acetyl-CoA biosynthesis (metabolic intermediate biosynthesis) in Nonomuraea solani.
